Organism: Gallus gallus

Inferred computationally, by protein orthology, from the curated human pathway; names of forms and residue numbers follow that pathway's proteins.

Steps, following the curated links (steps without a link are placed after those that make their inputs):

Step 1: NAALADases hydrolyse NAAG
Reaction: NAAG + H2O → L-Glu + NAASP
Location: cytosol
Catalyst: NAALADases [plasma membrane], dipeptidase activity (EC 3.4.13.21, 3.4.13.19, 3.4.13.18)
Where:
  NAAG = Ac-Asp-Glu(3-)
  L-Glu = L-glutamate(1-)
  NAASP = N-acetyl-L-aspartate(2-)
  NAALADases = any of FOLH1 dimer, NAALAD2 dimer
  FOLH1 dimer = complex of 2 FOLH1
  NAALAD2 dimer = complex of 2 NAALAD2
Evidence (PubMed): 16467855, 14716746, 22304711, 10085079, 19678840
Next: step 2, step 6, step 7

Step 2: ASPA deacetylates NAASP to acetate and L-aspartate
Reaction: H2O + NAASP → CH3COO- + L-Asp
Location: cytosol
Catalyst: ASPA:Zn2+ dimer, aspartoacylase activity (EC 3.5.1.15)
Where:
  CH3COO- = acetic acid
  L-Asp = L-aspartate(1-)
  ASPA:Zn2+ dimer = complex of 2 ASPA:Zn2+
  ASPA:Zn2+ = complex of ASPA, Zn2+
Evidence (PubMed): 17027983, 17194761, 16669630
Next: step 8, step 3, step 5

Step 3: aspartate + glutamine + ATP <=> asparagine + glutamate + AMP + pyrophosphate [ASNS]
Reaction: L-Gln + ATP + H2O + L-Asp → L-Asn + L-Glu + H+ + PPi + AMP
Location: cytosol
Catalyst: ASNS dimer, asparagine synthase (glutamine-hydrolyzing) activity (EC 6.3.5.4)
Where:
  L-Gln = L-glutamine zwitterion
  L-Asn = L-asparagine zwitterion
  ASNS dimer = complex of 2 ASNS
Evidence (PubMed): 2564390
Leads on, in another pathway, to: PPA1 hydrolyzes pyrophosphate to orthophosphate

Step 4: ASPG hydrolyses L-Asn to L-Asp
Reaction: L-Asn + H2O → NH4+ + L-Asp
Location: cytosol
Catalyst: ASPG, asparaginase activity (EC 3.5.1.1)
Evidence (PubMed): 24657844
Next: step 8, step 5

Step 5: PXLP-K259-GOT1 transaminates 2-OG and L-Asp
Reaction: 2OG + L-Asp → OA + L-Glu
Location: cytosol
Catalyst: PXLP-K259-GOT1 dimer, L-aspartate:2-oxoglutarate transaminase activity (EC 2.6.1.1)
Where:
  2OG = 2-oxoglutarate(2-)
  OA = oxaloacetate(2-)
  PXLP-K259-GOT1 dimer = complex of 2 PXLP-K259-GOT1
  PXLP-K259-GOT1: with N6-pyridoxal phosphate-L-lysine at 259
Evidence (PubMed): 2241899, 30365304
Follows, from another pathway: Exchange of cytosolic 2-oxoadipate for mitochondrial 2-oxoglutarate
Next: step 6
Leads on, in another pathway, to: ME1 tetramer decarboxylates OA to PYR; PCK1 phosphorylates OA to yield PEP; SLC25A18,22 import L-Glu, H+

Step 6: SLC25A12,13 exchange L-Glu and L-Asp
Reaction: L-Glu [cytosol] + H+ [cytosol] + L-Asp [mitochondrial matrix] → Glu [mitochondrial matrix] + H+ [mitochondrial matrix] + L-Asp [cytosol]
Catalyst: SLC25A12,13 [mitochondrial inner membrane], acidic amino acid transmembrane transporter activity
Where:
  Glu = L-glutamate(1-)
  SLC25A12,13 = any of SLC25A12:Ca2+, SLC25A13:Ca2+
  SLC25A12:Ca2+ = complex of Ca2+, SLC25A12
  SLC25A13:Ca2+ = complex of SLC25A13, Ca2+
Evidence (PubMed): 35008954, 12602510, 10642534, 10369257, 11566871, 32740958, 36967723, 19641205
Follows, from another pathway: GOT2 transaminates OA and L-Glu
Next: step 8, step 5
Leads on, in another pathway, to: GOT2 transaminates OA and L-Glu

Step 7: L-glutamate + oxaloacetate => 2-oxoglutarate + L-aspartate
Reaction: L-Glu + OA → 2OG + L-Asp
Location: cytosol
Catalyst: PXLP-K259-GOT1 dimer, L-aspartate:2-oxoglutarate transaminase activity (EC 2.6.1.1)
Evidence (PubMed): 2241899
Next: step 8
Leads on, in another pathway, to: ASS1 tetramer:NMRAL1 dimer:NADPH transforms L-Asp and L-Cit to ARSUA

Step 8: H(+) + L-cysteate => CO2 + taurine
Reaction: H+ + GADL1 substrates → CO2 + GADL1 products
Location: cytosol
Catalyst: PXLP-K333-GADL1 dimer, carboxy-lyase activity (EC 4.1.1)
Where:
  GADL1 substrates = any of L-Asp, CSA, CYSA
  CSA = 3-sulfino-L-alanine(1-)
  CYSA = L-cysteate(1-)
  GADL1 products = any of b-Ala, HTAU, TAU
  b-Ala = beta-alanine zwitterion
  HTAU = hypotaurine zwitterion
  TAU = taurine zwitterion
  PXLP-K333-GADL1 dimer = complex of 2 PXLP-K333-GADL1
  PXLP-K333-GADL1: with N6-pyridoxal phosphate-L-lysine at 333
Evidence (PubMed): 22718265, 29372909, 23038267

Step 9: GOT2 dimer transaminates L-Asp
Reaction: 2OG + L-Asp → Glu + OA
Location: mitochondrial matrix
Catalyst: GOT2 dimer, L-aspartate:2-oxoglutarate transaminase activity (EC 2.6.1.1)
Where:
  GOT2 dimer = complex of 2 PXLP-K279-GOT2
  PXLP-K279-GOT2: with N6-pyridoxal phosphate-L-lysine at 279
Evidence (PubMed): 4052435

Step 10: acetyl-CoA + L-aspartate => CoA + H(+) + N-acetyl-L-aspartate
Reaction: Ac-CoA + L-Asp → NAASP + CoA + H+
Location: mitochondrial matrix
Catalyst: NAT8L, L-aspartate N-acetyltransferase activity (EC 2.3.1.17)
Where:
  Ac-CoA = acetyl-CoA(4-)
  CoA = coenzyme A(4-)
Evidence (PubMed): 19807691, 24155240, 27045997

Participating genes (11): ASNS, ASPA, ASPG, FOLH1, GADL1, GOT1, GOT2, NAALAD2, NAT8L, SLC25A12, SLC25A13

Pathway: Aspartate and asparagine metabolism
Reactome R-GGA-8963693; GO: obsolete L-amino acid metabolic process (GO:0170033)

Parent pathway: Amino acid and derivative metabolism

Evidence (PubMed): 1094924, 371355